# Ribosome biogenesis in eukaryotes - Pyrococcus horikoshii
KEGG pathway pho03008
Organism: Pyrococcus horikoshii (Prokaryotes > Archaea > Methanobacteriota > Pyrococcus)
The steps and any description are KEGG's general ones. This genome's genes are matched to them by orthology.
Class: Genetic Information Processing > Translation

## Genes
  PH1900: 334aa long hypothetical protein [K14561]
  PH0053: 404aa long hypothetical protein [K14564]
  PH1379: 229aa long hypothetical protein [K14568; EC 2.1.1.260]
  PH1771: 127aa long hypothetical protein [K03538; EC 3.1.26.5]
  PH1481: 120aa long hypothetical protein [K03537; EC 3.1.26.5]
  PH1877: 212aa long hypothetical protein [K03539; EC 3.1.26.5]
  PH1320: 357aa long hypothetical protein [K06943]
  PH0990: 389aa long hypothetical protein [K07562]
  PH0528: 227aa long hypothetical protein [K03264]
  PH1552: 236aa long hypothetical protein [K14574]
  PH1255: 180aa long hypothetical protein [K18532; EC 2.7.4.3]
  PH1567: 266aa long hypothetical protein [K07178; EC 2.7.11.1]
  PH0512: 313aa long hypothetical protein [K07179; EC 2.7.11.1]
